Pathway: Inositol phosphate metabolism - Bartonella taylorii
KEGG pathway btay00562
Organism: Bartonella taylorii (Prokaryotes > Bacteria > Alphaproteobacteria > Bartonella)
The steps and any description are KEGG's general ones. This genome's genes are matched to them by orthology.
Class: Metabolism > Carbohydrate metabolism

[Reactions]
* 1D-myo-Inositol 3-phosphate => myo-Inositol. 1D-myo-Inositol 3-phosphate + H2O <=> myo-Inositol + Orthophosphate (R01187, EC 3.1.3.25). Catalysed by myo-inositol-1(or 4)-monophosphatase: LAJ60_05390, LAJ60_07535.
* Inositol 1-phosphate => myo-Inositol. Inositol 1-phosphate + H2O <=> myo-Inositol + Orthophosphate (R01185, EC 3.1.3.25). Catalysed by myo-inositol-1(or 4)-monophosphatase: LAJ60_05390, LAJ60_07535.
* Glycerone phosphate => D-Glyceraldehyde 3-phosphate. D-Glyceraldehyde 3-phosphate <=> Glycerone phosphate (R01015, EC 5.3.1.1). Catalysed by triosephosphate isomerase (TIM): tpiA (LAJ60_00455).
* myo-Inositol 4-phosphate => myo-Inositol. myo-Inositol 4-phosphate + H2O <=> myo-Inositol + Orthophosphate (R01186, EC 3.1.3.25). Catalysed by myo-inositol-1(or 4)-monophosphatase: LAJ60_05390, LAJ60_07535.
